Organism: Putridiphycobacter roseus. Proteins placed by automatic annotation (unreviewed entries).

Sub-pathway: pyridoxine 5'-phosphate from D-erythrose 4-phosphate
Step 3 of 5: phosphoserine transaminase (EC 2.6.1.52). Genes: serC (DNU06_07750, A0A2W1N1N5)
  O-phospho-L-serine + 2-oxoglutarate = 3-phosphooxypyruvate + L-glutamate [RHEA:14329]
  4-(phosphooxy)-L-threonine + 2-oxoglutarate = (R)-3-hydroxy-2-oxo-4-phosphooxybutanoate + L-glutamate [RHEA:16573]
Step 5 of 5: pyridoxine 5'-phosphate synthase (EC 2.6.99.2). Genes: pdxJ (DNU06_14575, A0A2W1MXT1)
  3-amino-2-oxopropyl phosphate + 1-deoxy-D-xylulose 5-phosphate = pyridoxine 5'-phosphate + phosphate + 2 H2O + H(+) [RHEA:15265]

Pathway: pyridoxine 5'-phosphate biosynthesis (cofactor biosynthesis) in Putridiphycobacter roseus.
